Organism: Cohnella thailandensis. Proteins placed by automatic annotation (unreviewed entries).

Member: glucose-1-phosphate adenylyltransferase (EC 2.7.7.27). Genes: glgC (H7B67_15800, A0A841SUK4)
  alpha-D-glucose 1-phosphate + ATP + H(+) = ADP-alpha-D-glucose + diphosphate [RHEA:12120]
Member: starch synthase (EC 2.4.1.21). Genes: glgA (H7B67_15790, A0A841SWH2)
  [(1->4)-alpha-D-glucosyl](n) + ADP-alpha-D-glucose = [(1->4)-alpha-D-glucosyl](n+1) + ADP + H(+) [RHEA:18189]
Other members. Genes: glgB (H7B67_15805, A0A841SZC7)

Pathway: glycogen biosynthesis (glycan biosynthesis) in Cohnella thailandensis.
